Reactions with no subsystem in unclassified Clostridiales 2 (metagenomic species pangenome msp_1262) (part 1 of 2)
Subsystem of Gut microbiome atlas model msp_1262, a genome-scale metabolic model of unclassified Clostridiales 2 (metagenomic species pangenome msp_1262). It holds 347 reactions.

- 2 Melitose <-> Sucrose + 1F-alpha-D-Galactosylraffinose in the cytosol. Raffinose:raffinose alpha-D-galactosyltransferase (EC 2.4.1.166), no gene assigned.
- Phosphate + PPi -> H2O + Triphosphate in the cytosol. Triphosphate phosphohydrolase (EC 3.6.1.25, 3.6.1.1), no gene assigned.
- AMP + H+ + Triphosphate <-> ADP + PPi in the cytosol. adenylate kinase (Inorganic triphosphate) (EC 2.7.4.3), no gene assigned.
- H2O + Adenosine 3-5-bisphosphate -> Phosphate + AMP + H+ in the cytosol. Adenosine 3',5'-bisphosphate 3'(2')-phosphohydrolase (EC 3.1.3.7), no gene assigned.
- NH3 + S-Inosyl-L-homocysteine -> H2O + S-Adenosyl-homocysteine + H+ in the cytosol. S-Adenosyl-L-homocysteine aminohydrolase (EC 3.5.4.28), no gene assigned.
- 2 S-Adenosyl-L-methionine + UroporphyrinogenIII <-> 2 S-Adenosyl-homocysteine + 4 H+ + Sirohydrochlorin in the cytosol. uroporphyrinogen methyltransferase (EC 2.1.1.107), no gene assigned.
- Fe2+ + Sirohydrochlorin <-> 2 H+ + Siroheme in the cytosol. sirohydrochlorin ferrochelatase, no gene assigned.
- 54.613 H2O + 59.98 ATP + 0.001787 NAD + 4.5e-05 NADH + 0.000335 NADPH + 0.000112 NADP + 0.000168 CoA + 0.01128 NH3 + 0.000223 FAD + 0.000223 Pyridoxal phosphate + 0.000223 S-Adenosyl-L-methionine + 0.000279 Acetyl-CoA + 0.2557 L-Glutamate + 0.000223 Heme + 0.003008 Mn2+ + 0.5953 Glycine + 0.003008 Zn2+ + 0.4991 L-Alanine + 0.2091 GTP + 0.3334 L-Lysine + 0.2342 L-Aspartate + 0.000223 GSH + 0.00376 Sulfate + 0.2874 L-Arginine + 0.1298 CTP + 0.2557 L-Glutamine + 0.2097 L-Serine + 0.000223 TPP + 0.003008 Cu2+ + 0.1493 L-Methionine + 0.1401 UTP + 0.004512 Ca2+ + 0.05523 L-Tryptophan + 0.18 L-Phenylalanine + 0.134 L-Tyrosine + 3.1e-05 Malonyl-CoA + 9.8e-05 Succinyl-CoA + 0.08899 L-Cysteine + 0.000223 Tetrahydrofolate + 0.004512 Cl- + 0.4378 L-Leucine + 0.02481 dATP + 0.03327 Putrescine + 0.0921 L-Histidine + 0.000223 5-10-Methylenetetrahydrofolate + 0.2148 L-Proline + 0.2342 L-Asparagine + 0.003008 Co2+ + 0.4119 L-Valine + 0.2465 L-Threonine + 0.000223 10-Formyltetrahydrofolate + 0.000223 Chorismate + 0.000223 Riboflavin + 0.02561 dGTP + 0.007519 Mg + 0.006744 Spermidine + 0.2823 L-Isoleucine + 0.000223 5-Methyltetrahydrofolate + 0.02561 dCTP + 0.02481 TTP + 0.000223 Siroheme + 5.5e-05 Bactoprenyl diphosphate + 0.006767 Fe2+ + 0.006767 fe3 + 0.001345 two linked disacharide tripeptide murein units (uncrosslinked, middle of chain) + 0.000605 two disacharide linked murein units, tripeptide crosslinked tetrapeptide (A2pm->D-ala) (middle of chain) + 0.005381 two linked disacharide tetrapeptide murein units (uncrosslinked, middle of chain) + 0.005448 two disacharide linked murein units, tetrapeptide corsslinked tetrapeptide (A2pm->D-ala) (middle of chain) + 0.000673 three disacharide linked murein units (tetrapeptide crosslinked tetrapeptide (A2pm->D-ala) & tetrapeptide corsslinked tetrapeptide (A2pm->D-ala)) (middle of chain) -> 59.81 ADP + 58.8062 Phosphate + 0.7498 PPi + 59.81 H+ + Biomass in the cytosol. Biomass_Bacteria, no gene assigned.
- H2O + D-Fructose 2,6-bisphosphate -> Phosphate + H+ + D-fructose-6-phosphate in the cytosol. D-Fructose-2,6-bisphosphate 2-phosphohydrolase (EC 3.1.3.46), no gene assigned.
- PPi + D-fructose-6-phosphate -> Phosphate + H+ + D-fructose-1,6-bisphosphate in the cytosol. Pyrophosphate:D-fructose-6-phosphate 1-phosphotransferase (EC 2.7.1.90), no gene assigned.
- CTP + D-fructose-6-phosphate -> CDP + D-fructose-1,6-bisphosphate in the cytosol. CTP:D-fructose-6-phosphate 1-phosphotransferase (EC 2.7.1.11), no gene assigned.
- Phosphoenolpyruvate + CDP -> Pyruvate + CTP in the cytosol. CTP:pyruvate O2-phosphotransferase (EC 2.7.1.40), no gene assigned.
- H2O + Cystathionine <-> NH3 + Pyruvate + Homocysteine in the cytosol. Cystathionine L-homocysteine-lyase (deaminating) (EC 4.4.1.8), no gene assigned.
- CoA + Pyruvate + Oxidizedferredoxin -> CO2 + Acetyl-CoA + H+ + Reducedferredoxin in the cytosol. rxn05938 (EC 1.2.7.1), no gene assigned.
- Acetyl-CoA + Maltose -> CoA + Acetyl-maltose in the cytosol. Acetyl-CoA:maltose O-acetyltransferase (EC 2.3.1.79), no gene assigned.
- Acetyl-CoA + Chloramphenicol -> CoA + Chloramphenicol 3-acetate in the cytosol. Acetyl-CoA:chloramphenicol O3-acetyltransferase (EC 2.3.1.28), no gene assigned.
- Acetyl-CoA + Carboxybiotin-carboxyl-carrier protein -> Malonyl-CoA + Holo-[carboxylase] in the cytosol. Acetyl-CoA:carbon-dioxide ligase (ADP-forming) (EC 6.4.1.2), no gene assigned.
- ATP + H2CO3 + Holo-[carboxylase] <-> ADP + Phosphate + H+ + Carboxybiotin-carboxyl-carrier protein in the cytosol. biotin-carboxyl-carrier-protein:carbon-dioxide ligase (ADP-forming) (EC 6.3.4.14), no gene assigned.
- Acetyl-CoA + Heparan sulfate alpha-D-glucosaminide <-> CoA + Heparan sulfate N-acetyl-alpha-D-glucosaminide in the cytosol. Acetyl-CoA:heparan-alpha-D-glucosaminide N-acetyltransferase (EC 2.3.1.78), no gene assigned.
- Acetyl-CoA + D-Glucose -> CoA + 6-Acetyl-D-glucose in the cytosol. D-glucose O-acetyltransferase (EC 2.3.1.79), no gene assigned.
- Acetyl-CoA + Spermidine -> CoA + H+ + N8-Acetylspermidine in the cytosol. Spermidine acetyltransferase (N8) (EC 2.3.1.57), no gene assigned.
- 2 Acetyl-CoA + Spermine -> 2 CoA + 2 H+ + N1,N12-Diacetylspermine in the cytosol. Spermidine acetyltransferase (spermine) (EC 2.3.1.57), no gene assigned.
- Acetyl-CoA + Histone-L-lysine -> CoA + Acetylhistone in the cytosol. Acetyl-CoA:histone acetyltransferase (EC 2.3.1.48), no gene assigned.
- CO2 + H+ + Succinyl-CoA + Reducedferredoxin <-> CoA + 2-Oxoglutarate + Oxidizedferredoxin in the cytosol. 2-oxoglutarate synthase (rev) (EC 1.2.7.3), no gene assigned.
- NADH + 2-Oxoglutarate + H+ -> NAD + 2-Hydroxyglutarate in the cytosol. rxn11732 (EC 1.1.1.95), no gene assigned.
- CoA + 2-Oxobutyrate + Oxidizedferredoxin <-> CO2 + H+ + Propionyl-CoA + Reducedferredoxin in the cytosol. 2-oxobutanoate:ferredoxin 2-oxidoreductase (CoA-propionylating) (EC 1.2.7.1, 1.2.7.2), no gene assigned.
- CoA + Pyruvate + FMN + H+ -> CO2 + Acetyl-CoA + FMNH2 in the cytosol. PDH2 (EC 1.2.7.1), no gene assigned.
- 5-10-Methylenetetrahydrofolate + dUMP + FMNH2 <-> FMN + Tetrahydrofolate + dTMP in the cytosol. TMDSf (EC 2.1.1.45), no gene assigned.
- NAD + Tetrahydrofolate -> NADH + 3 H+ + Folate in the cytosol. 5,6,7,8-Tetrahydrofolate:NAD+ oxidoreductase (EC 1.5.1.3), no gene assigned.
- NADP + Tetrahydrofolate -> NADPH + 3 H+ + Folate in the cytosol. 5,6,7,8-Tetrahydrofolate:NADP+ oxidoreductase (EC 1.5.1.3), no gene assigned.
- H2O + Pyruvate + Glyceraldehyde3-phosphate -> Phosphate + CO2 + 1-Deoxy-D-xylulose in the cytosol. Hypothetical enzyme, no gene assigned.
- L-Tyrosine + L-Cysteine + 1-Deoxy-D-xylulose -> H2O + CO2 + NH3 + Pyruvate + 2 H+ + 4-Methyl-5--2-hydroxyethyl-thiazole + 4-Hydroxy-benzylalcohol in the cytosol. thiazole synthesis from xylulose, no gene assigned.
- Pyruvate + dCTP <-> Phosphoenolpyruvate + dCDP in the cytosol. rxn90004 (EC 2.7.1.40), no gene assigned.
- UDP + Phosphoenolpyruvate -> Pyruvate + UTP in the cytosol. UTP:pyruvate O2-phosphotransferase (EC 2.7.1.40), no gene assigned.
- Pyruvate + TTP <-> Phosphoenolpyruvate + dTDP in the cytosol. rxn90005 (EC 2.7.1.40), no gene assigned.
- Phosphoenolpyruvate + IDP -> Pyruvate + ITP in the cytosol. ITP:pyruvate O2-phosphotransferase (EC 2.7.1.40), no gene assigned.
- ITP + D-fructose-6-phosphate -> IDP + D-fructose-1,6-bisphosphate in the cytosol. ITP:D-fructose-6-phosphate 1-phosphotransferase (EC 2.7.1.11), no gene assigned.
- AMP + ITP <-> ADP + IDP in the cytosol. adentylate kinase (ITP) (EC 2.7.4.3), no gene assigned.
- ITP + Sedoheptulose7-phosphate -> IDP + Sedoheptulose 1,7-bisphosphate in the cytosol. ITP:Sedoheptulose 7-phosphate 1-phosphotransferase (EC 2.7.1.11), no gene assigned.
- UTP + D-fructose-6-phosphate -> UDP + D-fructose-1,6-bisphosphate in the cytosol. UTP:D-fructose-6-phosphate 1-phosphotransferase (EC 2.7.1.11), no gene assigned.
- UTP + Sedoheptulose7-phosphate -> UDP + Sedoheptulose 1,7-bisphosphate in the cytosol. UTP:Sedoheptulose 7-phosphate 1-phosphotransferase (EC 2.7.1.11), no gene assigned.
- UTP + N-Acetyl-D-glucosamine1-phosphate <-> PPi + UDP-N-acetyl-D-galactosamine in the cytosol. UDP-N-acetylglucosamine diphosphorylase (EC 2.7.7.23), no gene assigned.
- H2O + UDP-N-acetyl-D-galactosamine -> UMP + N-Acetyl-D-galactosamine 1-phosphate in the cytosol. UDP-N-acetyl-D-galactosamine pyrophosphohydrolase (periplasm) (EC 3.6.1.45), no gene assigned.
- Undecaprenylphosphate + UDP-N-acetylmuramoyl-L-alanyl-D-glutamyl-L-lysyl-D-alanyl-D-alanine <-> UMP + N-acetylmuramoyl-L-alanyl-D-glutamyl-L-lysyl-D-alanyl-D-alanine-diphosphoundecaprenol in the cytosol. UDPMurAc(oyl-L-Ala-D-gamma-Glu-L-Lys-D-Ala-D-Ala):undecaprenyl- (EC 2.7.8.13), no gene assigned.
- UDP-N-acetylglucosamine + N-acetylmuramoyl-L-alanyl-D-glutamyl-L-lysyl-D-alanyl-D-alanine-diphosphoundecaprenol <-> UDP + Undecaprenyl-diphospho-N-acetylmuramoyl-(N-acetylglucosamine)-L-alanyl-D-glutamyl-L-lysyl-D-alanyl-D-alanine in the cytosol. UDP-N-acetylglucosamine-N-acetylmuramyl-(pentapeptide)pyrophosphoryl-undecaprenol N-acetylglucosamine transferase (EC 2.4.1.227), no gene assigned.
- NAD + 4-Hydroxy-benzylalcohol <-> NADH + H+ + p-Hydroxybenzaldehyde in the cytosol. 4-hydroxy-benzyl-alcohol dehydrogenase, no gene assigned.
- CTP + Sedoheptulose7-phosphate -> CDP + Sedoheptulose 1,7-bisphosphate in the cytosol. CTP:Sedoheptulose 7-phosphate 1-phosphotransferase (EC 2.7.1.11), no gene assigned.
- CTP + 1,2-didodecanoyl-sn-glycerol 3-phosphate <-> PPi + CDP-1,2-didodecanoylglycerol in the cytosol. CDP-diacylglycerol synthetase (n-C12:0) (EC 2.7.7.41), no gene assigned.
- Glycerol-3-phosphate + CDP-1,2-didodecanoylglycerol <-> CMP + Phosphatidylglycerophosphate didodecanoyl in the cytosol. Phosphatidylglycerol synthase (n-C12:0) (EC 2.7.8.5), no gene assigned.
- CTP + 1,2-ditetradecanoyl-sn-glycerol 3-phosphate <-> PPi + CDP-1,2-ditetradecanoylglycerol in the cytosol. CDP-diacylglycerol synthetase (n-C14:0) (EC 2.7.7.41), no gene assigned.
- Glycerol-3-phosphate + CDP-1,2-ditetradecanoylglycerol <-> CMP + Phosphatidylglycerophosphate ditetradecanoyl in the cytosol. Phosphatidylglycerol synthase (n-C14:0) (EC 2.7.8.5), no gene assigned.
- CTP + 1,2-ditetradec-7-enoyl-sn-glycerol 3-phosphate <-> PPi + CDP-1,2-ditetradec-7-enoylglycerol in the cytosol. CDP-diacylglycerol synthetase (n-C14:1) (EC 2.7.7.41), no gene assigned.
- Glycerol-3-phosphate + CDP-1,2-ditetradec-7-enoylglycerol <-> CMP + Phosphatidylglycerophosphate ditetradec-7-enoyl in the cytosol. Phosphatidylglycerol synthase (n-C14:1) (EC 2.7.8.5), no gene assigned.
- CTP + 1,2-dihexadecanoyl-sn-glycerol 3-phosphate <-> PPi + CDP-1,2-dihexadecanoylglycerol in the cytosol. CDP-diacylglycerol synthetase (n-C16:0) (EC 2.7.7.41), no gene assigned.
- Glycerol-3-phosphate + CDP-1,2-dihexadecanoylglycerol -> CMP + Phosphatidylglycerophosphate dihexadecanoyl in the cytosol. Phosphatidylglycerol synthase (n-C16:0) (EC 2.7.8.5), no gene assigned.
- CTP + 1,2-dihexadec-9-enoyl-sn-glycerol 3-phosphate <-> PPi + CDP-1,2-dihexadec-9-enoylglycerol in the cytosol. CDP-diacylglycerol synthetase (n-C16:1) (EC 2.7.7.41), no gene assigned.
- Glycerol-3-phosphate + CDP-1,2-dihexadec-9-enoylglycerol <-> CMP + Phosphatidylglycerophosphate dihexadec-9-enoyl in the cytosol. Phosphatidylglycerol synthase (n-C16:1) (EC 2.7.8.5), no gene assigned.
- CTP + 1,2-dioctadecanoyl-sn-glycerol 3-phosphate <-> PPi + CDP-1,2-dioctadecanoylglycerol in the cytosol. CDP-diacylglycerol synthetase (n-C18:0) (EC 2.7.7.41), no gene assigned.
- Glycerol-3-phosphate + CDP-1,2-dioctadecanoylglycerol <-> CMP + Phosphatidylglycerophosphate dioctadecanoyl in the cytosol. Phosphatidylglycerol synthase (n-C18:0) (EC 2.7.8.5), no gene assigned.
- CTP + 1,2-dioctadec-11-enoyl-sn-glycerol 3-phosphate <-> PPi + CDP-1,2-dioctadec-11-enoylglycerol in the cytosol. CDP-diacylglycerol synthetase (n-C18:1) (EC 2.7.7.41), no gene assigned.
- Glycerol-3-phosphate + CDP-1,2-dioctadec-11-enoylglycerol <-> CMP + Phosphatidylglycerophosphate dioctadec-11-enoyl in the cytosol. Phosphatidylglycerol synthase (n-C18:1) (EC 2.7.8.5), no gene assigned.
- CTP + flavodoxin (reduced) <-> H2O + dCTP + flavodoxin (oxidized) in the cytosol. ribonucleoside-triphosphate reductase (CTP) (flavodoxin), no gene assigned.
- NADPH + H+ + flavodoxin (oxidized) <-> NADP + flavodoxin (reduced) in the cytosol. flavodoxin reductase (NADPH) (EC 1.18.1.2), no gene assigned.
- ATP + flavodoxin (reduced) <-> H2O + dATP + flavodoxin (oxidized) in the cytosol. ribonucleoside-triphosphate reductase (ATP) (flavodoxin), no gene assigned.
- H+ + dATP + 3-Phosphoglycerate <-> dADP + 1,3-Bisphospho-D-glycerate in the cytosol. rxn90003 (EC 2.7.2.3), no gene assigned.
- H+ + 3-Phosphoglycerate + dGTP <-> 1,3-Bisphospho-D-glycerate + dGDP in the cytosol. rxn90002 (EC 2.7.2.3), no gene assigned.
- CTP + Mevalonic acid -> CDP + 5-phosphomevalonate in the cytosol. mevalonate kinase (ctp) (EC 2.7.1.36), no gene assigned.
- CTP + L-Cysteine + 4-phosphopantothenate -> Phosphate + H+ + CDP + (R)-4'-Phosphopantothenoyl-L-cysteine in the cytosol. phosphopantothenate-cysteine ligase (EC 6.3.2.5), no gene assigned.
- CTP + 1,2-diisoheptadecanoyl-sn-glycerol 3-phosphate <-> PPi + CDP-1,2-diisoheptadecanoylglycerol in the cytosol. isoheptadecanoyl-phosphatidate cytidylyltransferase (EC 2.7.7.41), no gene assigned.
- Glycerol-3-phosphate + CDP-1,2-diisoheptadecanoylglycerol -> CMP + Diisoheptadecanoylphosphatidylglycerophosphate in the cytosol. isoheptadecanoyl-CDPdiacylglycerol:sn-glycerol-3-phosphate 3-phosphatidyltransferase (EC 2.7.8.5), no gene assigned.
- CTP + 1,2-dianteisoheptadecanoyl-sn-glycerol 3-phosphate <-> PPi + CDP-1,2-dianteisoheptadecanoylglycerol in the cytosol. anteisoheptadecanoyl-phosphatidate cytidylyltransferase (EC 2.7.7.41), no gene assigned.
- Glycerol-3-phosphate + CDP-1,2-dianteisoheptadecanoylglycerol -> CMP + Dianteisoheptadecanoylphosphatidylglycerophosphate in the cytosol. anteisoheptadecanoyl-CDPdiacylglycerol:sn-glycerol-3-phosphate 3-phosphatidyltransferase (EC 2.7.8.5), no gene assigned.
- CTP + 1,2-diisotetradecanoyl-sn-glycerol 3-phosphate <-> PPi + CDP-1,2-diisotetradecanoylglycerol in the cytosol. isotetradecanoyl-phosphatidate cytidylyltransferase (EC 2.7.7.41), no gene assigned.
- Glycerol-3-phosphate + CDP-1,2-diisotetradecanoylglycerol -> CMP + Diisotetradecanoylphosphatidylglycerophosphate in the cytosol. isotetradecanoyl-CDPdiacylglycerol:sn-glycerol-3-phosphate 3-phosphatidyltransferase (EC 2.7.8.5), no gene assigned.
- CTP + 1,2-diisopentadecanoyl-sn-glycerol 3-phosphate <-> PPi + CDP-1,2-diisopentadecanoylglycerol in the cytosol. isopentadecanoyl-phosphatidate cytidylyltransferase (EC 2.7.7.41), no gene assigned.
- Glycerol-3-phosphate + CDP-1,2-diisopentadecanoylglycerol -> CMP + Diisopentadecanoylphosphatidylglycerophosphate in the cytosol. isopentadecanoyl-CDPdiacylglycerol:sn-glycerol-3-phosphate 3-phosphatidyltransferase (EC 2.7.8.5), no gene assigned.
- CTP + 1,2-dianteisopentadecanoyl-sn-glycerol 3-phosphate <-> PPi + CDP-1,2-dianteisopentadecanoylglycerol in the cytosol. anteisopentadecanoyl-phosphatidate cytidylyltransferase (EC 2.7.7.41), no gene assigned.
- Glycerol-3-phosphate + CDP-1,2-dianteisopentadecanoylglycerol -> CMP + Dianteisopentadecanoylphosphatidylglycerophosphate in the cytosol. anteisopentadecanoyl-CDPdiacylglycerol:sn-glycerol-3-phosphate 3-phosphatidyltransferase (EC 2.7.8.5), no gene assigned.
- CTP + 1,2-diisohexadecanoyl-sn-glycerol 3-phosphate <-> PPi + CDP-1,2-diisohexadecanoylglycerol in the cytosol. isohexadecanoyl-phosphatidate cytidylyltransferase (EC 2.7.7.41), no gene assigned.
- Glycerol-3-phosphate + CDP-1,2-diisohexadecanoylglycerol -> CMP + Diisohexadecanoylphosphatidylglycerophosphate in the cytosol. isohexadecanoyl-CDPdiacylglycerol:sn-glycerol-3-phosphate 3-phosphatidyltransferase (EC 2.7.8.5), no gene assigned.
- D-glucose-6-phosphate <-> D-fructose-6-phosphate in the cytosol. D-Glucose-6-phosphate ketol-isomerase (EC 5.3.1.9), no gene assigned.
- D-mannose-6-phosphate <-> D-fructose-6-phosphate in the cytosol. D-Mannose-6-phosphate ketol-isomerase (EC 5.3.1.8), no gene assigned.
- H2O + S-Ribosylhomocysteine -> D-Ribose + Homocysteine in the cytosol. S-(5-deoxy-D-ribos-5-yl)-L-homocysteine homocysteine-lyase (EC 4.4.1.21), no gene assigned.
- ATP + L-Glutamate + 10-Formyltetrahydrofolate -> ADP + Phosphate + H+ + 10-Formyl-THF-L-glutamate in the cytosol. 10-Formyltetrahydrofolate:L-glutamate ligase (ADP-forming) (EC 6.3.2.12, 6.3.2.17), no gene assigned.
- ATP + L-Glutamate + 10-Formyl-THF-L-glutamate -> ADP + Phosphate + H+ + 10-Formyl-THF-polyglutamate in the cytosol. 10-Formyltetrahydrofolyl L-glutamate:L-glutamate gamma-ligase (EC 6.3.2.17), no gene assigned.
- H2O + Lactose-6-phosphate -> Phosphate + H+ + LACT in the cytosol. Lactose 6-phosphate galactohydrolase (EC 3.2.1.23), no gene assigned.
- H2O + LACT -> D-Glucose + Galactose in the cytosol. Lactose galactohydrolase (EC 3.2.1.108, 3.2.1.23), no gene assigned.
- Maltose + Maltohexaose <-> D-Glucose + Maltoheptaose in the cytosol. Amylomaltase (maltohexaose) (EC 2.4.1.25), no gene assigned.
- ATP + D-Glucose -> ADP + beta-D-Glucose 6-phosphate in the cytosol. Glucokinase (EC 2.7.1.2), no gene assigned.
- beta D-Galactose <-> Galactose in the cytosol. aldose-1-epimerase (EC 5.1.3.3), no gene assigned.
- NADH + H+ + 2-Butenoate -> NAD + Butyrate in the cytosol. butanoate:NAD+ delta2-oxidoreductase (EC 1.3.1.31), no gene assigned.
- NAD + Dihydrolipoamide <-> NADH + H+ + Lipoamide in the cytosol. Dihydrolipoamide:NAD+ oxidoreductase (EC 1.8.1.4), no gene assigned.
- Phosphate + N-D-Ribosylpyrimidine <-> Pyrimidine + Ribose 1-phosphate in the cytosol. Pyrimidine-nucleoside:orthophosphate alpha-D-ribosyltransferase (EC 2.4.2.2), no gene assigned.
- Phosphate + H+ + Nebularine <-> Purine + Ribose 1-phosphate in the cytosol. Purine nucleoside:orthophosphate ribosyltransferase (EC 2.4.2.1), no gene assigned.
- H2O + Allantoin -> H+ + Allantoate in the cytosol. Allantoin amidohydrolase (EC 3.5.2.5), no gene assigned.
- Succinate + Cystathionine <-> L-Cysteine + O-Succinyl-L-homoserine in the cytosol. O-Succinyl-L-homoserine succinate-lyase (adding cysteine) (EC 2.5.1.48, 4.2.99.9), no gene assigned.
- H2O + 3-Lysolecithin -> Carboxylic acid + H+ + Glycerophosphocholine in the cytosol. 2-Acyl-sn-glycero-3-phosphocholine acylhydrolase (EC 3.1.1.5), no gene assigned.
- dTDPglucose <-> dTDP-galactose in the cytosol. dTDPglucose 4-epimerase (EC 5.1.3.2), no gene assigned.
- H2O + Galactosylglycerol -> Glycerol + Galactose in the cytosol. Galactosylglycerol galactohydrolase (EC 3.2.1.23), no gene assigned.
- H2O + Digalactosylceramide -> Galactose + Cerebroside in the cytosol. Digalactosylceramide galactohydrolase (EC 3.2.1.22), no gene assigned.
- H2O + N-Acetylmuramoyl-Ala <-> L-Alanine + N-Acetyl-D-muramoate in the cytosol. N-Acetylmuramoyl-Ala amidohydrolase (EC 3.5.1.28), no gene assigned.
- H2O + N-Acetylmuramoyl-Ala <-> L-Alanine + N-Acetylmuramate in the cytosol. N-Acetylmuramoyl-Ala amidohydrolase (EC 3.5.1.28), no gene assigned.
- 3-Phospho-D-erythronate <-> H2O + Phosphoenol-4-deoxy-3-tetrulosonate in the cytosol. 3-Phospho-D-erythronate hydro-lyase (EC 4.2.1.11), no gene assigned.
- NADP + Phosphate + L-Glutamate1-semialdehyde <-> NADPH + L-Glutamyl 1-phosphate in the cytosol. (S)-4-Amino-5-oxopentanoate:NADP+ 5-oxidoreductase (EC 1.2.1.41), no gene assigned.
- H2O + Glycoprotein N-acetyl-D-glucosaminyl-phospho-D-mannose -> N-Acetyl-D-glucosamine + Glycoprotein phospho-D-mannose in the cytosol. Glycoprotein-N-acetyl-D-glucosaminyl-phospho-D-mannose (EC 3.1.4.45), no gene assigned.
- ATP + N-Acetyl-D-glucosamine <-> ADP + N-Acetyl-D-glucosamine1-phosphate in the cytosol. ATP:N-acetyl-D-glucosamine 1-phosphotransferase (EC 2.7.1.162), no gene assigned.
- H2O + Glycodeoxycholate <-> Glycine + Deoxycholate in the cytosol. Glycodeoxycholate amidohydrolase (EC 3.5.1.24), no gene assigned.
- H2O + Taurodeoxycholate <-> Taurine + Deoxycholate in the cytosol. Taurodeoxycholate amidohydrolase (EC 3.5.1.24), no gene assigned.
- H2O + 1-Alkenylglycerophosphocholine -> H+ + Glycerophosphocholine + Alkenate in the cytosol. 1-(1-Alkenyl)-sn-glycero-3-phosphocholine acylhydrolase (EC 3.1.1.5), no gene assigned.
- H2O + ATP + Selenomethionine <-> Phosphate + PPi + Se-Adenosylselenomethionine in the cytosol. ATP:L-methione S-adenosyltransferase (EC 2.5.1.6), no gene assigned.
- NADPH + H+ + GDP-4-oxo-L-rhamnose -> NADP + GDP-L-rhamnose in the cytosol. dTDP-6-deoxy-L-mannose:NADP+ 4-oxidoreductase (EC 1.1.1.133), no gene assigned.
- NAD + 5beta-Cholestane-3alpha,7alpha,26-triol <-> NADH + H+ + 3alpha,7alpha-Dihydroxy-5beta-cholestan-26-al in the cytosol. rxn03282 (EC 1.1.1.1), no gene assigned.
- H2O + GA1 -> Galactose + GA2 in the cytosol. Gal-beta1->3GalNAc-beta1->4Gal-beta1->4Glc-beta1->1'Cer (EC 3.2.1.23), no gene assigned.
- trans-3-Chloro-2-propene-1-ol -> 2 H+ + 3-Chloroallyl aldehyde in the cytosol. rxn03548 (EC 1.1.1.1), no gene assigned.
- cis-3-Chloro-2-propene-1-ol -> 2 H+ + 3-Chloroallyl aldehyde in the cytosol. rxn03549 (EC 1.1.1.1), no gene assigned.
- Isopentenyldiphosphate + all-trans-Hexaprenyl diphosphate -> PPi + all-trans-Heptaprenyl diphosphate in the cytosol. trans-hexaprenyltranstransferase (EC 2.5.1.30), no gene assigned.
- Isopentenyldiphosphate + all-trans-Heptaprenyl diphosphate -> PPi + Farnesylfarnesylgeraniol in the cytosol. rxn12008 (EC 2.5.1.-), no gene assigned.
- Isopentenyldiphosphate + Farnesylfarnesylgeraniol -> PPi + Solanesyl diphosphate in the cytosol. (E)-octaprenyl-diphosphate:isopentenyl-diphosphate (EC 2.5.1.11), no gene assigned.
- Isopentenyldiphosphate + Solanesyl diphosphate -> PPi + all trans Decaprenyl diphosphate in the cytosol. (E)-nonaprenyl-diphosphate:isopentenyl-diphosphatenonaprenyltranstransferase (EC 2.5.1.-), no gene assigned.
- Isopentenyldiphosphate + all trans Decaprenyl diphosphate -> PPi + Bactoprenyl diphosphate in the cytosol. di-trans,poly-cis-decaprenyl-diphosphate:isopentenyl-diphosphate (EC 2.5.1.31), no gene assigned.
- Undecaprenyl-diphospho-N-acetylmuramoyl--N-acetylglucosamine-L-ala-D-glu-meso-2-6-diaminopimeloyl-D-ala-D-ala + two linked disacharide pentapeptide murein units (uncrosslinked, middle of chain) <-> Bactoprenyl diphosphate + three linked disacharide pentapeptide murein units (uncrosslinked, middle of chain) in the cytosol. murein polymerizing transglycosylase 2 (three linked units), no gene assigned.
- three linked disacharide pentapeptide murein units (uncrosslinked, middle of chain) <-> 2 D-Alanine + three disacharide linked murein units (pentapeptide crosslinked tetrapeptide (A2pm->D-ala) tetrapeptide corsslinked tetrapeptide (A2pm->D-ala)) (middle of chain) in the cytosol. murein crosslinking transpeptidase 1A:(A2pm->D-ala) (periplasm), no gene assigned.
- H2O + two disacharide linked murein units, pentapeptide crosslinked tetrapeptide (A2pm->D-ala) (middle of chain) <-> D-Alanine + two disacharide linked murein units, tetrapeptide corsslinked tetrapeptide (A2pm->D-ala) (middle of chain) in the cytosol. murein D,D-carboxypeptidase (murein5px4p) (periplasm) (EC 3.4.16.4), no gene assigned.
- H2O + three disacharide linked murein units (pentapeptide crosslinked tetrapeptide (A2pm->D-ala) tetrapeptide corsslinked tetrapeptide (A2pm->D-ala)) (middle of chain) <-> D-Alanine + three disacharide linked murein units (tetrapeptide crosslinked tetrapeptide (A2pm->D-ala) & tetrapeptide corsslinked tetrapeptide (A2pm->D-ala)) (middle of chain) in the cytosol. murein D,D-carboxypeptidase (murein5px4px4p) (periplasm) (EC 3.4.16.4), no gene assigned.
- H2O + two linked disacharide pentapeptide murein units (uncrosslinked, middle of chain) <-> D-Alanine + two linked disacharide pentapeptide and tetrapeptide murein units (uncrosslinked, middle of chain) in the cytosol. murein D,D-carboxypeptidase (murein5p5p) (periplasm) (EC 3.4.16.4), no gene assigned.
- H2O + two linked disacharide pentapeptide and tetrapeptide murein units (uncrosslinked, middle of chain) <-> D-Alanine + two linked disacharide tetrapeptide murein units (uncrosslinked, middle of chain) in the cytosol. murein D,D-carboxypeptidase (murein5p4p) (periplasm) (EC 3.4.16.4), no gene assigned.
- H2O + two linked disacharide pentapeptide and tripeptide murein units (uncrosslinked, middle of chain) <-> D-Alanine + two linked disacharide tetrapeptide and tripeptide murein units (uncrosslinked, middle of chain) in the cytosol. murein D,D-carboxypeptidase (murein5p3p) (periplasm) (EC 3.4.16.4), no gene assigned.
- H2O + two linked disacharide tetrapeptide murein units (uncrosslinked, middle of chain) <-> D-Alanine + two linked disacharide tetrapeptide and tripeptide murein units (uncrosslinked, middle of chain) in the cytosol. murein L,D-carboxypeptidase (murein4p4p) (periplasm) (EC 3.4.17.13), no gene assigned.
- H2O + two linked disacharide tetrapeptide and tripeptide murein units (uncrosslinked, middle of chain) <-> D-Alanine + two linked disacharide tripeptide murein units (uncrosslinked, middle of chain) in the cytosol. murein L,D-carboxypeptidase (murein4p3p) (periplasm) (EC 3.4.17.13), no gene assigned.
- H2O + two disacharide linked murein units, pentapeptide crosslinked tetrapeptide (A2pm->D-ala) (middle of chain) <-> two linked disacharide pentapeptide and tetrapeptide murein units (uncrosslinked, middle of chain) in the cytosol. murein D,D-endopeptidase (murein5px4p) (periplasm), no gene assigned.
- TPP + D-Xylulose5-phosphate <-> Glyceraldehyde3-phosphate + 2-(1,2-Dihydroxyethyl)-TPP in the cytosol. D-xylulose-5-phosphate:thiamin diphosphate (EC 2.2.1.1, 2.2.1.3), no gene assigned.
- TPP + Sedoheptulose7-phosphate <-> ribose-5-phosphate + 2-(1,2-Dihydroxyethyl)-TPP in the cytosol. D-Sedoheptulose-7-phosphate:thiamin diphosphate (EC 2.2.1.1), no gene assigned.
- NADPH + H+ + GDP-4-keto-6-L-deoxygalactose -> NADP + GDP-L-fucose in the cytosol. rxn04866 (EC 1.1.1.271), no gene assigned.
- H2O + 5'-Ribonucleotide -> Phosphate + H+ + Ribonucleoside in the cytosol. 5'-ribonucleotide phosphohydrolase (EC 3.1.3.5), no gene assigned.
- ATP + CoA + H+ + fa1 -> PPi + AMP + fa1coa in the cytosol. FACOAL140(ISO) (EC 6.2.1.3), no gene assigned.
- Glycerol-3-phosphate + 0.1 Palmitoyl-CoA + 0.03 strcoa + 0.03 Myristoyl-CoA + 0.07 fa11coa + 0.17 fa12coa + 0.01 fa1coa + 0.2 fa3coa + 0.34 fa4coa + 0.05 fa6coa <-> CoA + 0.01 1ag3p_BS in the cytosol. G3POA_BS (EC 2.3.1.15), no gene assigned.
- Glycerol-3-phosphate + 0.1 Palmitoyl-CoA + 0.03 strcoa + 0.03 Myristoyl-CoA + 0.07 Iso-C17:0 CoA + 0.17 Anteiso-C17:0 CoA + 0.01 Iso-C14:0 CoA + 0.2 Iso-C15:0 CoA + 0.34 Anteiso-C15:0 CoA + 0.05 Iso-C16:0 CoA <-> CoA + 0.01 1ag3p_BS in the cytosol. glycerol-3-phosphate O-acyltransferase (EC 2.3.1.15), no gene assigned.
- Glycerol-3-phosphate + fa1coa -> CoA + 1-isotetradecanoyl-sn-glycerol 3-phosphate in the cytosol. isotetradecanoyl-glycerol-3-phosphate O-acyltransferase (EC 2.3.1.15), no gene assigned.
- fa1coa + 1-isotetradecanoyl-sn-glycerol 3-phosphate -> CoA + 1,2-diisotetradecanoyl-sn-glycerol 3-phosphate in the cytosol. isotetradecanoyl-1-acylglycerol-3-phosphate O-acyltransferase (EC 2.3.1.51), no gene assigned.
- ATP + CoA + H+ + fa4 -> PPi + AMP + fa4coa in the cytosol. FACOAL150(anteiso) (EC 6.2.1.3), no gene assigned.
- Glycerol-3-phosphate + fa4coa -> CoA + 1-anteisopentadecanoyl-sn-glycerol 3-phosphate in the cytosol. anteisopentadecanoyl-glycerol-3-phosphate O-acyltransferase (EC 2.3.1.15), no gene assigned.
- fa4coa + 1-anteisopentadecanoyl-sn-glycerol 3-phosphate -> CoA + 1,2-dianteisopentadecanoyl-sn-glycerol 3-phosphate in the cytosol. anteisopentadecanoyl-1-acylglycerol-3-phosphate O-acyltransferase (EC 2.3.1.51), no gene assigned.
- ATP + CoA + H+ + fa3 -> PPi + AMP + fa3coa in the cytosol. FACOAL150(ISO) (EC 6.2.1.3), no gene assigned.
- Glycerol-3-phosphate + fa3coa -> CoA + 1-isopentadecanoyl-sn-glycerol 3-phosphate in the cytosol. isopentadecanoyl-glycerol-3-phosphate O-acyltransferase (EC 2.3.1.15), no gene assigned.
- fa3coa + 1-isopentadecanoyl-sn-glycerol 3-phosphate -> CoA + 1,2-diisopentadecanoyl-sn-glycerol 3-phosphate in the cytosol. isopentadecanoyl-1-acylglycerol-3-phosphate O-acyltransferase (EC 2.3.1.51), no gene assigned.
- ATP + CoA + H+ + fa6 -> PPi + AMP + fa6coa in the cytosol. FACOAL160(ISO) (EC 6.2.1.3), no gene assigned.
- Glycerol-3-phosphate + fa6coa -> CoA + 1-isohexadecanoyl-sn-glycerol 3-phosphate in the cytosol. isohexadecanoyl-glycerol-3-phosphate O-acyltransferase (EC 2.3.1.15), no gene assigned.
- fa6coa + 1-isohexadecanoyl-sn-glycerol 3-phosphate -> CoA + 1,2-diisohexadecanoyl-sn-glycerol 3-phosphate in the cytosol. isohexadecanoyl-1-acylglycerol-3-phosphate O-acyltransferase (EC 2.3.1.51), no gene assigned.
- ATP + CoA + H+ + fa12 -> PPi + AMP + fa12coa in the cytosol. FACOAL170(anteiso) (EC 6.2.1.3), no gene assigned.
- Glycerol-3-phosphate + fa12coa -> CoA + 1-anteisoheptadecanoyl-sn-glycerol 3-phosphate in the cytosol. anteisoheptadecanoyl-glycerol-3-phosphate O-acyltransferase (EC 2.3.1.15), no gene assigned.
- fa12coa + 1-anteisoheptadecanoyl-sn-glycerol 3-phosphate -> CoA + 1,2-dianteisoheptadecanoyl-sn-glycerol 3-phosphate in the cytosol. anteisoheptadecanoyl-1-acylglycerol-3-phosphate O-acyltransferase (EC 2.3.1.51), no gene assigned.
- ATP + CoA + H+ + fa11 -> PPi + AMP + fa11coa in the cytosol. FACOAL170(ISO) (EC 6.2.1.3), no gene assigned.
- Glycerol-3-phosphate + fa11coa -> CoA + 1-isoheptadecanoyl-sn-glycerol 3-phosphate in the cytosol. isoheptadecanoyl-glycerol-3-phosphate O-acyltransferase (EC 2.3.1.15), no gene assigned.
- fa11coa + 1-isoheptadecanoyl-sn-glycerol 3-phosphate -> CoA + 1,2-diisoheptadecanoyl-sn-glycerol 3-phosphate in the cytosol. isoheptadecanoyl-1-acylglycerol-3-phosphate O-acyltransferase (EC 2.3.1.51), no gene assigned.
- H2O2 + 2 Cl- + 2 RH <-> 2 H2O + 2 RCl in the cytosol. Chloride:hydrogen-peroxide oxidoreductase (EC 1.11.1.10), no gene assigned.
- NADH + H+ + Ketone -> NAD + Secondary alcohol in the cytosol. Secondary_alcohol:NAD+ oxidoreductase (EC 1.1.1.1), no gene assigned.
- 2 H2O + Lecithin -> 2 Carboxylic acid + 2 H+ + Glycerophosphocholine in the cytosol. 2-Lysophosphatidylcholine acylhydrolase (EC 3.1.1.5), no gene assigned.
- H2O + Triglyceride -> Carboxylic acid + H+ + 1,2-Diacyl-sn-glycerol in the cytosol. triacylglycerol acylhydrolase (EC 3.1.1.3, 3.1.1.34, 3.1.1.79), no gene assigned.
- H2O + 1,2-Diacyl-sn-glycerol -> Carboxylic acid + H+ + 2-Glyceride in the cytosol. 1,2-Diacyl-sn-glycerol acylhydrolase (EC 3.1.1.3), no gene assigned.
- NADH + H+ + trans-2,3-Dehydroacyl-[acyl-carrier protein] -> NAD + Acyl-[acyl-carrier protein] in the cytosol. acyl-[acyl-carrier-protein]:NAD+ oxidoreductase (EC 1.3.1.9), no gene assigned.
- NADPH + H+ + trans-2,3-Dehydroacyl-[acyl-carrier protein] -> NADP + Acyl-[acyl-carrier protein] in the cytosol. Acyl-[acyl-carrier protein]:NADP+ oxidoreductase (A-specific) (EC 1.3.1.10, 1.3.1.39), no gene assigned.
- NADH + H+ + Q -> NAD + QH2 in the cytosol. NADH:ubiquinone oxidoreductase (EC 1.6.5.3), no gene assigned.
- S-Adenosyl-L-methionine + DNA adenine -> S-Adenosyl-homocysteine + H+ + DNA 6-methylaminopurine in the cytosol. rxn06285 (EC 2.1.1.72), no gene assigned.
- tRNA uridine -> tRNA pseudouridine in the cytosol. tRNA-uridine uracilmutase (EC 5.4.99.12), no gene assigned.
- (R)-3-Hydroxyacyl-CoA <-> H2O + cis-2,3-Dehydroacyl-CoA in the cytosol. (3R)-3-Hydroxyacyl-CoA hydro-lyase (EC 4.2.1.17), no gene assigned.
- 5-10-Methylenetetrahydrofolate + FADH2 + tRNA UpsiC -> FAD + Tetrahydrofolate + tRNA TpsiC in the cytosol. 5,10-Methylenetetrahydrofolate:tRNA-UpsiC (EC 2.1.1.74), no gene assigned.
- Base Q + tRNA guanine -> H+ + Guanine + tRNA queuine in the cytosol. tRNA-guanine:queuine tRNA-ribosyltransferase (EC 2.4.2.29), no gene assigned.
- H2O + Monoamide of a dicarboxylic acid -> NH3 + Dicarboxylate in the cytosol. Monoamide of a dicarboxylic acid amidohydrolase (EC 3.5.1.3), no gene assigned.
- H2O + S-(2-Hydroxyacyl)glutathione -> GSH + 2-Hydroxy carboxylate in the cytosol. S-(2-Hydroxyacyl)glutathione hydrolase (EC 3.1.2.6), no gene assigned.
- H2O + N-Substituted aminoacyl-tRNA -> H+ + tRNA + N-Substituted amino acid in the cytosol. Aminoacyl-tRNA aminoacylhydrolase (EC 3.1.1.29), no gene assigned.
- H2O + DGDG -> Galactose + MGDG in the cytosol. Digalactosyl-diacylglycerol galactohydrolase (EC 3.2.1.22), no gene assigned.
- ATP + H+ + BIOT + Apo-[acetyl-CoA carboxylase] -> PPi + AMP + Holo-[acetyl-CoA carboxylase] in the cytosol. Biotin:apo-[acetyl-CoA:carbondioxide ligase (ADP-forming)] ligase (EC 6.3.4.15), no gene assigned.
- H2O + GM1 -> Galactose + GM2 in the cytosol. D-Galactosyl-N-acetyl-D-galactosaminyl-(N-acetylneuraminyl)-D- (EC 3.2.1.23), no gene assigned.
- S-Adenosyl-L-methionine + Dihydroflavodoxin + [Formate C-acetyltransferase]-glycine <-> L-Methionine + 5'-Deoxyadenosine + Flavodoxin semiquinone + [Formate C-acetyltransferase]-glycin-2-yl radical in the cytosol. Formate acetyltransferase-glycine (EC 1.97.1.4), no gene assigned.
- H2O + L-Methionine + trdox <-> trdrd + L-Methionine (S)-S-oxide in the cytosol. L-methionine:thioredoxin-disulfide S-oxidoreductase (EC 1.8.4.11, 1.8.4.13), no gene assigned.
- H2S2O3 + O-Acetyl-L-serine + trdrd -> Acetate + Sulfite + L-Cysteine + trdox in the cytosol. cysteine synthase (Thiosulfate) (EC 4.2.99.8, 2.5.1.47, 2.5.1.49), no gene assigned.
- Selenocysteine + O-Acetylhomoserine <-> Acetate + H+ + Selenocystathionine in the cytosol. O-Acetylhomoserine succinate-lyase (adding cysteine) (EC 2.5.1.48), no gene assigned.
- H2O + Selenocystathionine <-> NH3 + 2-Oxobutyrate + Selenocysteine in the cytosol. Selenocystathionine Lysteine-lyase (deaminating) (EC 4.4.1.1), no gene assigned.